Clusters of the STRING functional association network
Organism: Pseudomonas psychrophila

Heme transport, and Heme oxygenase: SDU37434.1, SDU73253.1, SDU73258.1, SDU73262.1, SDU75700.1
Mixed, incl. Domain of unknown function (DUF4329), and Glycosyl hydrolase family 3 N terminal domain: SDU06972.1, SDU06995.1, SDU07453.1, SDU16456.1, SDU21034.1, SDU44532.1, nagZ, SDU53471.1, SDU55299.1, SDU68090.1, SDU72504.1, SDU72969.1, SDU72997.1, SDU73002.1, SDU73714.1, SDU74244.1
Mixed, incl. Chromosome partition, and Cellulose biosynthetic process: SDU07453.1, SDU16456.1, SDU21034.1, SDU44532.1, SDU53471.1, SDU55299.1, SDU68090.1, SDU72969.1, SDU72997.1, SDU73002.1
Mixed, incl. Chromosome partition, and OmpA family: SDU07453.1, SDU21034.1, SDU44532.1, SDU53471.1, SDU72969.1
Domain of unknown function (DUF4329), and Glycosyl hydrolase family 3 N terminal domain: SDU06972.1, SDU06995.1, nagZ, SDU72504.1, SDU73714.1, SDU74244.1
Mixed, incl. Domain of unknown function (DUF4398), and Biosynthesis of type II polyketide backbone: SDU50415.1, SDU50427.1, SDU50436.1, SDU50448.1, SDU50472.1, SDU50485.1
Mixed, incl. Efflux transmembrane transporter activity, and Xenobiotic transmembrane transporter activity: SDU09334.1, SDU15726.1, SDU17507.1, SDU17530.1, SDU22751.1, SDU22774.1, SDU22805.1, SDU41183.1, SDU41202.1, SDU41218.1, SDU41238.1, SDU41256.1, SDU41272.1, SDU41291.1, SDU41311.1, SDU41507.1, SDU41527.1, SDU41555.1, SDU45132.1, SDU45147.1, SDU45166.1, SDU46044.1, SDU55718.1, SDU55729.1, SDU55741.1, SDU55981.1, SDU55992.1, SDU56003.1, SDU56014.1, SDU56329.1, SDU59591.1, SDU59602.1, SDU59612.1, SDU60979.1, SDU60989.1, SDU61905.1, SDU62100.1, SDU64286.1, SDU67339.1, SDU67351.1, SDU67364.1, SDU71426.1, macB, SDU71443.1, SDU71912.1, SDU71914.1, SDU71920.1, SDU71927.1, SDU73753.1, SDU73758.1, SDU73763.1, SDU74207.1, SDU74212.1, SDU74271.1, SDU74276.1, SDU74281.1, SDU74286.1, SDU74291.1, SDU74295.1, SDU74300.1
Mixed, incl. Efflux transmembrane transporter activity, and Xenobiotic transmembrane transporter activity: SDU09334.1, SDU15726.1, SDU17507.1, SDU17530.1, SDU22751.1, SDU22774.1, SDU22805.1, SDU41183.1, SDU41202.1, SDU41218.1, SDU41238.1, SDU41256.1, SDU41272.1, SDU41291.1, SDU41311.1, SDU41507.1, SDU41527.1, SDU41555.1, SDU45132.1, SDU45147.1, SDU45166.1, SDU55718.1, SDU55729.1, SDU55741.1, SDU55981.1, SDU55992.1, SDU56003.1, SDU56014.1, SDU59591.1, SDU59602.1, SDU59612.1, SDU60979.1, SDU60989.1, SDU67339.1, SDU67351.1, SDU67364.1, SDU71426.1, macB, SDU71443.1, SDU71912.1, SDU71914.1, SDU71920.1, SDU71927.1, SDU73753.1, SDU73758.1, SDU73763.1, SDU74207.1, SDU74212.1, SDU74281.1, SDU74286.1, SDU74291.1, SDU74295.1, SDU74300.1
Efflux transmembrane transporter activity, and Xenobiotic transmembrane transporter activity: SDU09334.1, SDU15726.1, SDU17507.1, SDU17530.1, SDU22751.1, SDU22774.1, SDU22805.1, SDU41507.1, SDU41527.1, SDU41555.1, SDU45132.1, SDU45147.1, SDU45166.1, SDU55718.1, SDU55729.1, SDU55741.1, SDU55981.1, SDU55992.1, SDU56003.1, SDU56014.1, SDU59591.1, SDU59602.1, SDU59612.1, SDU60979.1, SDU60989.1, SDU67339.1, SDU67351.1, SDU67364.1, SDU71426.1, macB, SDU71443.1, SDU71912.1, SDU71914.1, SDU71920.1, SDU71927.1, SDU73753.1, SDU73758.1, SDU73763.1, SDU74207.1, SDU74212.1, SDU74281.1, SDU74286.1, SDU74291.1, SDU74295.1, SDU74300.1
Efflux transmembrane transporter activity, and Xenobiotic transmembrane transporter activity: SDU09334.1, SDU15726.1, SDU17507.1, SDU17530.1, SDU22751.1, SDU22774.1, SDU22805.1, SDU41507.1, SDU41527.1, SDU41555.1, SDU45132.1, SDU45147.1, SDU45166.1, SDU55718.1, SDU55729.1, SDU55741.1, SDU55981.1, SDU55992.1, SDU56003.1, SDU56014.1, SDU59591.1, SDU59602.1, SDU59612.1, SDU60979.1, SDU60989.1, SDU67339.1, SDU67351.1, SDU67364.1, SDU71426.1, macB, SDU71443.1, SDU71912.1, SDU71914.1, SDU71920.1, SDU71927.1, SDU73753.1, SDU73758.1, SDU73763.1, SDU74207.1, SDU74212.1
Efflux transmembrane transporter activity, and Xenobiotic transmembrane transporter activity: SDU09334.1, SDU15726.1, SDU17507.1, SDU17530.1, SDU22751.1, SDU22774.1, SDU22805.1, SDU41507.1, SDU41527.1, SDU41555.1, SDU45132.1, SDU45147.1, SDU45166.1, SDU55718.1, SDU55729.1, SDU55741.1, SDU55981.1, SDU55992.1, SDU56003.1, SDU56014.1, SDU59591.1, SDU59602.1, SDU59612.1, SDU60979.1, SDU60989.1, SDU67339.1, SDU67351.1, SDU67364.1, SDU71426.1, macB, SDU71443.1, SDU74207.1, SDU74212.1
Efflux transmembrane transporter activity, and MMPL family: SDU09334.1, SDU15726.1, SDU17507.1, SDU17530.1, SDU22751.1, SDU22774.1, SDU22805.1, SDU45132.1, SDU45147.1, SDU45166.1, SDU55718.1, SDU55729.1, SDU55741.1, SDU55981.1, SDU55992.1, SDU56003.1, SDU56014.1, SDU59591.1, SDU59602.1, SDU59612.1, SDU60979.1, SDU60989.1, SDU71426.1, macB, SDU71443.1, SDU74207.1, SDU74212.1
Efflux transmembrane transporter activity, and Barrel-sandwich domain of CusB or HlyD membrane-fusion: SDU09334.1, SDU15726.1, SDU17507.1, SDU17530.1, SDU22774.1, SDU45132.1, SDU45147.1, SDU45166.1, SDU55981.1, SDU55992.1, SDU56003.1, SDU56014.1, SDU59591.1, SDU59602.1, SDU59612.1, SDU60979.1, SDU60989.1, SDU71426.1, macB, SDU71443.1, SDU74207.1, SDU74212.1
Mixed, incl. Efflux pump complex, and Barrel-sandwich domain of CusB or HlyD membrane-fusion: SDU09334.1, SDU15726.1, SDU17507.1, SDU17530.1, SDU22774.1, SDU45132.1, SDU45147.1, SDU45166.1, SDU60979.1, SDU60989.1, SDU71426.1, macB, SDU71443.1, SDU74207.1, SDU74212.1
Efflux pump complex, and Antibiotic resistance: SDU09334.1, SDU15726.1, SDU22774.1, SDU71426.1, macB, SDU71443.1
Mixed, incl. Barrel-sandwich domain of CusB or HlyD membrane-fusion, and Palmitate: SDU17507.1, SDU17530.1, SDU45132.1, SDU45147.1, SDU45166.1, SDU60979.1, SDU60989.1
Mixed, incl. Protein of unknown function (DUF1656), and Aromatic acid exporter family member 1: SDU74281.1, SDU74286.1, SDU74291.1, SDU74295.1, SDU74300.1
Deoxyribonucleotide metabolic process, and Ribosome biogenesis: SDU13213.1, SDU24680.1, gmk, SDU24761.1, coaD, SDU27829.1, SDU28644.1, SDU28671.1, SDU36703.1, der, dcd, rlmD, SDU46583.1, SDU46596.1, rlmL, cmk, SDU70456.1, SDU72510.1, pyrG
Mixed, incl. Efflux pump complex, and MMPL family: SDU41238.1, SDU41256.1, SDU41272.1, SDU41291.1, SDU41311.1
Mixed, incl. rRNA pseudouridine synthase activity, and rRNA (guanine-N7)-methylation: SDU13213.1, SDU36703.1, der, rlmL, cmk, SDU70456.1
Sugar (and other) transporter, and Major Facilitator Superfamily: SDU46044.1, SDU56329.1, SDU61905.1, SDU62100.1, SDU64286.1
Mostly uncharacterized, incl. Protein of unknown function (DUF1656), and Aromatic acid exporter family member 1: SDU17482.1, SDU17558.1, SDU17581.1, SDU17611.1, SDU17644.1, SDU17665.1, SDU17699.1, SDU56237.1, SDU60966.1, SDU63714.1, SDU63724.1, SDU73879.1
Mixed, incl. Protein of unknown function (DUF1656), and Aromatic acid exporter family member 1: SDU17482.1, SDU17558.1, SDU17581.1, SDU17611.1, SDU17644.1, SDU17665.1, SDU17699.1
Mixed, incl. Transcriptional regulator PadR-like family, and SNARE associated Golgi protein: SDU56237.1, SDU60966.1, SDU63714.1, SDU63724.1, SDU73879.1
Mixed, incl. Outer membrane porin, OprD family, and cyclic-di-GMP binding: SDU06365.1, SDU08923.1, SDU09714.1, SDU13064.1, SDU14569.1, SDU16737.1, SDU19094.1, SDU21311.1, SDU23504.1, SDU25008.1, SDU25263.1, SDU25410.1, SDU39409.1, SDU39427.1, SDU39450.1, SDU40073.1, SDU40150.1, SDU40475.1, SDU44502.1, SDU45721.1, SDU46408.1, SDU46641.1, SDU46960.1, SDU47514.1, SDU48859.1, SDU50162.1, SDU51302.1, SDU51315.1, SDU51875.1, SDU52039.1, SDU53038.1, SDU53631.1, SDU56570.1, SDU57665.1, SDU57674.1, SDU60434.1, SDU61115.1, SDU64689.1, SDU64699.1, SDU66182.1, SDU67950.1, SDU71086.1, SDU71177.1, SDU71945.1, SDU72291.1, SDU72397.1, SDU72845.1, SDU73620.1, SDU74399.1, SDU74867.1, SDU75216.1
Mostly uncharacterized, incl. cyclic-di-GMP binding, and Outer membrane porin, OprD family: SDU06365.1, SDU08923.1, SDU13064.1, SDU16737.1, SDU19094.1, SDU21311.1, SDU23504.1, SDU25008.1, SDU25263.1, SDU25410.1, SDU40150.1, SDU40475.1, SDU44502.1, SDU46408.1, SDU46641.1, SDU46960.1, SDU48859.1, SDU51302.1, SDU51315.1, SDU51875.1, SDU52039.1, SDU53038.1, SDU53631.1, SDU56570.1, SDU57665.1, SDU57674.1, SDU60434.1, SDU64689.1, SDU64699.1, SDU71086.1, SDU72397.1, SDU72845.1, SDU73620.1, SDU74867.1, SDU75216.1
Mixed, incl. Outer membrane porin, OprD family, and cyclic-di-GMP binding: SDU08923.1, SDU13064.1, SDU16737.1, SDU19094.1, SDU21311.1, SDU40475.1, SDU44502.1, SDU46408.1, SDU46641.1, SDU48859.1, SDU51302.1, SDU51875.1, SDU52039.1, SDU53038.1, SDU53631.1, SDU60434.1, SDU64689.1, SDU71086.1, SDU72397.1, SDU72845.1, SDU73620.1, SDU74867.1
Mixed, incl. Outer membrane porin, OprD family, and Protein stabilization: SDU13064.1, SDU19094.1, SDU21311.1, SDU40475.1, SDU46408.1, SDU46641.1, SDU48859.1, SDU60434.1, SDU71086.1, SDU73620.1, SDU74867.1
Mixed, incl. Porin activity, and Signal: SDU40475.1, SDU46408.1, SDU46641.1, SDU48859.1, SDU71086.1
Mixed, incl. Uncharacterized protein conserved in bacteria (DUF2059), and Negative regulation of single-species biofilm formation on inanimate substrate: SDU08923.1, SDU44502.1, SDU51302.1, SDU51875.1, SDU52039.1, SDU53631.1, SDU64689.1, SDU72845.1
Mostly uncharacterized, incl. Anti-sigma factor antagonist activity, and Sigma factor PP2C-like phosphatases: SDU06365.1, SDU23504.1, SDU25008.1, SDU25263.1, SDU25410.1, SDU40150.1, SDU46960.1, SDU51315.1, SDU56570.1, SDU57665.1, SDU57674.1, SDU64699.1, SDU75216.1
Uncharacterized: SDU23504.1, SDU25410.1, SDU40150.1, SDU51315.1, SDU75216.1
Mixed, incl. Outer membrane porin, OprD family, and Phosphate-starvation-inducible E family: SDU09714.1, SDU14569.1, SDU40073.1, SDU45721.1, SDU47514.1, SDU50162.1, SDU61115.1, SDU66182.1, SDU67950.1, SDU71177.1, SDU72291.1, SDU74399.1
Mixed, incl. Amidohydrolase, and Ribosome assembly: SDU09714.1, SDU45721.1, SDU47514.1, SDU50162.1, SDU71177.1
Outer membrane porin, OprD family, and Phosphate-starvation-inducible E family: SDU40073.1, SDU61115.1, SDU66182.1, SDU67950.1, SDU72291.1, SDU74399.1
Mixed, incl. Negative regulation of secondary metabolite biosynthetic process, and SCP-2 sterol transfer family: SDU05971.1, SDU08004.1, SDU22581.1, SDU40234.1, SDU49451.1, SDU49531.1, SDU51350.1, SDU59317.1, SDU60935.1, SDU64343.1, SDU72353.1, SDU72385.1, SDU73729.1, SDU74116.1, SDU74121.1, SDU74784.1
Mixed, incl. Negative regulation of secondary metabolite biosynthetic process, and SCP-2 sterol transfer family: SDU05971.1, SDU08004.1, SDU22581.1, SDU40234.1, SDU49531.1, SDU59317.1, SDU60935.1, SDU64343.1, SDU72353.1, SDU72385.1, SDU73729.1
Mixed, incl. Negative regulation of single-species biofilm formation on inanimate substrate, and Lipoprotein: SDU05971.1, SDU22581.1, SDU40234.1, SDU60935.1, SDU72353.1, SDU72385.1
Structural constituent of chromatin, and SCP-2 sterol transfer family: SDU08004.1, SDU49531.1, SDU59317.1, SDU64343.1, SDU73729.1
Ribonucleoside-diphosphate reductase activity, and dUTPase: SDU28644.1, SDU28671.1, dcd, SDU72510.1, pyrG
